One subsystem of Tomato (AsaLap/PlantGEMs), a genome-scale metabolic model of Solanum lycopersicum: 10 reactions and 53 genes.

1. aldehyde dehydrogenase, mitochondrial (ALDH3), EC 1.2.1.3
   Perillyl aldehyde + H2O_c + NAD+ → Perillic acid + NADH + H+_c  (cytosol)
   Genes: Solyc05g005700.4.1 or Solyc12g007030.3.1 or Solyc03g122310.4.1 or Solyc03g114150.3.1 or Solyc08g068190.3.1 or Solyc05g005700.4.1 or Solyc12g007030.3.1 or Solyc06g060250.3.1 or Solyc02g084640.4.1

2. cytochrome P450, putative, EC 1.14.-.-
   alpha-Pinene + Oxygen_c + H+_c → Pinocarveol + H2O_c  (cytosol)
   Genes: Solyc01g096280.2.1 or Solyc10g009310.4.1 or Solyc05g047680.4.1 or Solyc03g114940.3.1 or Solyc01g094750.4.1 or Solyc08g081220.1.1 or Solyc06g076800.3.1 or Solyc02g080330.4.1 or Solyc03g114940.3.1 or Solyc10g009310.4.1 or Solyc03g121510.4.1 or Solyc02g089160.3.1 or Solyc02g065750.3.1 or Solyc06g071820.3.1 or Solyc03g111710.3.1 or Solyc06g071830.2.1 or Solyc09g098620.2.1 or Solyc10g078280.3.1 or Solyc10g009030.4.1 or Solyc03g112010.4.1 or Solyc03g111950.3.1 or Solyc12g088970.1.1 or Solyc02g084570.4.1 or Solyc02g084740.4.1 or Solyc02g092860.3.1 or Solyc02g092860.3.1 or Solyc02g064850.2.1 or Solyc02g092860.3.1 or Solyc02g064850.2.1 or Solyc02g092860.3.1 or Solyc12g088460.3.1 or Solyc02g064850.2.1 or Solyc02g092860.3.1 or Solyc02g064850.2.1 or Solyc02g092860.3.1 or Solyc02g064850.2.1 or Solyc02g092860.3.1 or Solyc02g092860.3.1 or Solyc02g084570.4.1 or Solyc05g055400.4.1 or Solyc11g007540.2.1 or Solyc05g055400.4.1 or Solyc11g007540.2.1 or Solyc06g051750.3.1 or Solyc12g056810.2.1 or Solyc10g009310.4.1 or Solyc03g114940.3.1 or Solyc02g014730.3.1 or Solyc02g089160.3.1 or Solyc02g065750.3.1 or Solyc12g008980.3.1 or Solyc02g092860.3.1 or Solyc06g076800.3.1 or Solyc01g094750.4.1 or Solyc08g081220.1.1

3. enoyl-CoA hydratase/isomerase family protein, EC 4.2.1.17
   cis-2-Methyl-5-isopropylhexa-2,5-dienoyl-CoA + H2O_c → 3-Hydroxy-2,6-dimethyl-5-methylene-heptanoyl-CoA  (cytosol)
   Genes: Solyc12g099440.3.1 or Solyc01g066620.4.1 or Solyc07g019670.4.1 or Solyc12g007170.3.1 or Solyc08g068390.3.1 or Solyc01g059830.3.1 or Solyc08g078130.4.1 or Solyc07g019670.4.1 or Solyc12g007170.3.1 or Solyc08g068390.3.1 or Solyc12g099440.3.1 or Solyc01g066620.4.1

4. ketose-bisphosphate aldolase class-II family protein, EC 1.1.-.-
   3-Hydroxy-2,6-dimethyl-5-methylene-heptanoyl-CoA + NAD+ → 2,6-Dimethyl-5-methylene-3-oxo-heptanoyl-CoA + NADH + H+_c  (cytosol)
   Genes: Solyc03g118640.3.1 or Solyc04g024590.3.1 or Solyc04g014670.3.1

5. enoyl-CoA hydratase/isomerase family protein, EC 4.2.1.17
   trans-2-Methyl-5-isopropylhexa-2,5-dienoyl-CoA + H2O_c → 3-Hydroxy-2,6-dimethyl-5-methylene-heptanoyl-CoA  (cytosol)
   Genes: Solyc12g099440.3.1 or Solyc01g066620.4.1 or Solyc07g019670.4.1 or Solyc12g007170.3.1 or Solyc08g068390.3.1 or Solyc01g059830.3.1 or Solyc08g078130.4.1 or Solyc07g019670.4.1 or Solyc12g007170.3.1 or Solyc08g068390.3.1 or Solyc12g099440.3.1 or Solyc01g066620.4.1

6. acyl-CoA thioesterase family protein, EC 3.1.2.-
   3-Isopropylbut-3-enoyl-CoA + H2O_c → 3-Isopropylbut-3-enoic acid + CoA_c  (cytosol)
   Genes: Solyc12g006930.2.1 or Solyc03g097390.3.1 or Solyc06g083380.3.1 or Solyc01g094530.4.1 or Solyc01g094550.3.1

7. ketose-bisphosphate aldolase class-II family protein, EC 1.1.-.-
   Pinocarveol → Pinocarvone + H+_c  (cytosol)
   Genes: Solyc03g118640.3.1 or Solyc04g024590.3.1 or Solyc04g014670.3.1

8. ketose-bisphosphate aldolase class-II family protein, EC 1.1.-.-
   2-Hydroxy-4-isopropenylcyclohexane-1-carboxyl-CoA + Acceptor → 4-Isopropenyl-2-oxy-cyclohexanecarboxyl-CoA + Reduced acceptor  (cytosol)
   Genes: Solyc03g118640.3.1 or Solyc04g024590.3.1 or Solyc04g014670.3.1

9. cytochrome P450, putative, EC 1.14.-.-
   alpha-Pinene + Reduced acceptor → Myrtenol + H2O_c + Acceptor  (cytosol)
   Genes: Solyc01g096280.2.1 or Solyc10g009310.4.1 or Solyc05g047680.4.1 or Solyc03g114940.3.1 or Solyc01g094750.4.1 or Solyc08g081220.1.1 or Solyc06g076800.3.1 or Solyc02g080330.4.1 or Solyc03g114940.3.1 or Solyc10g009310.4.1 or Solyc03g121510.4.1 or Solyc02g089160.3.1 or Solyc02g065750.3.1 or Solyc06g071820.3.1 or Solyc03g111710.3.1 or Solyc06g071830.2.1 or Solyc09g098620.2.1 or Solyc10g078280.3.1 or Solyc10g009030.4.1 or Solyc03g112010.4.1 or Solyc03g111950.3.1 or Solyc12g088970.1.1 or Solyc02g084570.4.1 or Solyc02g084740.4.1 or Solyc02g092860.3.1 or Solyc02g092860.3.1 or Solyc02g064850.2.1 or Solyc02g092860.3.1 or Solyc02g064850.2.1 or Solyc02g092860.3.1 or Solyc12g088460.3.1 or Solyc02g064850.2.1 or Solyc02g092860.3.1 or Solyc02g064850.2.1 or Solyc02g092860.3.1 or Solyc02g064850.2.1 or Solyc02g092860.3.1 or Solyc02g092860.3.1 or Solyc02g084570.4.1 or Solyc05g055400.4.1 or Solyc11g007540.2.1 or Solyc05g055400.4.1 or Solyc11g007540.2.1 or Solyc06g051750.3.1 or Solyc12g056810.2.1 or Solyc10g009310.4.1 or Solyc03g114940.3.1 or Solyc02g014730.3.1 or Solyc02g089160.3.1 or Solyc02g065750.3.1 or Solyc12g008980.3.1 or Solyc02g092860.3.1 or Solyc06g076800.3.1 or Solyc01g094750.4.1 or Solyc08g081220.1.1

10. ketose-bisphosphate aldolase class-II family protein, EC 1.1.-.-
   Myrtenol + Oxygen_c + Acceptor → Myrtenal + 2 H2O_c + Reduced acceptor  (cytosol)
   Genes: Solyc03g118640.3.1 or Solyc04g024590.3.1 or Solyc04g014670.3.1

Subsystem: Limonene and pinene degradation